D-tagatose 6-phosphate degradation in Pontibacillus marinus BH030004 = DSM 16465

Class: Carbohydrate metabolism. Proteins placed by automatic annotation (unreviewed entries).

Sub-pathway: D-glyceraldehyde 3-phosphate and glycerone phosphate from D-tagatose 6-phosphate
Step 1 of 2: tagatose-6-phosphate kinase (EC 2.7.1.144). Genes: N783_11885 (A0A0A5G3B9)
  D-tagatofuranose 6-phosphate + ATP = D-tagatofuranose 1,6-bisphosphate + ADP + H(+) [RHEA:12420]
